Phospholipid metabolism

Organism: Saccharomyces cerevisiae
Source: Reactome R-SCE-1483257; GO: phospholipid metabolic process (GO:0006644)

Inferred computationally, by protein orthology, from the curated human pathway; names of forms and residue numbers follow that pathway's proteins.

PMID: 9242906

Part of: Metabolism of lipids
Contains the pathways:
- Glycerophospholipid biosynthesis
- PI Metabolism

Members (sub-pathways included) (59): ALE1, ARF1, ARF2, BOI1, CAT2, CDS1, CKI1, CLD1, CPT1, CRD1, CST26, DGA1, ECT1, EEB1, EHT1, EKI1, EPT1, GPD1, GPD2, GUT2, HES1, INP51, INP52, INP53, INP54, KES1, LCB5, LSB6, MGL2, MSS4, MUM3, NPP1, NPP2, NTE1, OPI3, OSH6, OSH7, PAH1, PCT1, PHO8, PIK1, PIS1, PLB1, PLB2, PLB3, SAC1, SLC1, SPO1, SPO14, STT4, TAZ1, TEP1, VPS15, VPS34, YDR018C, YJR098C, YJU3, YMR1, YOR022C